A KEGG organism pathway
Organism: Defluviicoccus vanus (Prokaryotes > Bacteria > Alphaproteobacteria > Defluviicoccus)
Derived from the reference map by orthology, which does not show that the pathway is active here.

[Genes]
* ddpX (HQ394_05495): D-alanyl-D-alanine dipeptidase [K08641; EC 3.4.13.22]
* HQ394_11175: D-alanine--D-alanine ligase [K01921; EC 6.3.2.4]
* HQ394_12655: hypothetical protein [K01921; EC 6.3.2.4]
* alr (HQ394_03280): alanine racemase [K01775; EC 5.1.1.1]
* murF (HQ394_11140): UDP-N-acetylmuramoyl-tripeptide--D-alanyl-D-alanine ligase [K01929; EC 6.3.2.10]
* HQ394_11145: phospho-N-acetylmuramoyl-pentapeptide-transferase [K01000; EC 2.7.8.13]
* murG (HQ394_11160): undecaprenyldiphospho-muramoylpentapeptide beta-N-acetylglucosaminyltransferase [K02563; EC 2.4.1.227]

This pathway is Vancomycin resistance - Defluviicoccus vanus.
KEGG pathway dvn01502
Class: Human Diseases > Drug resistance: antimicrobial
